Organism: Flaviflexus ciconiae. Proteins placed by automatic annotation (unreviewed entries).

Sub-pathway: IMP from 5-formamido-1-(5-phospho-D-ribosyl)imidazole-4-carboxamide
Step 1 of 1: IMP cyclohydrolase (EC 3.5.4.10); phosphoribosylaminoimidazolecarboxamide formyltransferase (EC 2.1.2.3). Genes: purH (EJ997_05780, A0A3S9PX61)
  IMP + H2O = 5-formamido-1-(5-phospho-D-ribosyl)imidazole-4-carboxamide [RHEA:18445]
  (6R)-10-formyltetrahydrofolate + 5-amino-1-(5-phospho-beta-D-ribosyl)imidazole-4-carboxamide = 5-formamido-1-(5-phospho-D-ribosyl)imidazole-4-carboxamide + (6S)-5,6,7,8-tetrahydrofolate [RHEA:22192]

Sub-pathway: N(1)-(5-phospho-D-ribosyl)glycinamide from 5-phospho-alpha-D-ribose 1-diphosphate
Step 1 of 2: amidophosphoribosyltransferase (EC 2.4.2.14). Genes: purF (EJ997_08020, A0A3Q9G798)
  5-phospho-beta-D-ribosylamine + L-glutamate + diphosphate = 5-phospho-alpha-D-ribose 1-diphosphate + L-glutamine + H2O [RHEA:14905]
Step 2 of 2: phosphoribosylamine--glycine ligase (EC 6.3.4.13). Genes: purD (EJ997_08075, A0A3Q9G782)
  5-phospho-beta-D-ribosylamine + glycine + ATP = N(1)-(5-phospho-beta-D-ribosyl)glycinamide + ADP + phosphate + H(+) [RHEA:17453]

Sub-pathway: N(2)-formyl-N(1)-(5-phospho-D-ribosyl)glycinamide from N(1)-(5-phospho-D-ribosyl)glycinamide (10-formyl THF route)
Step 1 of 1: phosphoribosylglycinamide formyltransferase 1 (EC 2.1.2.2). Genes: purN (EJ997_05790, A0A3Q9G1N9)
  N(1)-(5-phospho-beta-D-ribosyl)glycinamide + (6R)-10-formyltetrahydrofolate = N(2)-formyl-N(1)-(5-phospho-beta-D-ribosyl)glycinamide + (6S)-5,6,7,8-tetrahydrofolate + H(+) [RHEA:15053]

Sub-pathway: 5-amino-1-(5-phospho-D-ribosyl)imidazole from N(2)-formyl-N(1)-(5-phospho-D-ribosyl)glycinamide
Step 1 of 2: phosphoribosylformylglycinamidine synthase (EC 6.3.5.3). Genes: purL (EJ997_08055, A0A3Q9G7X1), purS (EJ997_08065, A0A3S9PY62)
  N(2)-formyl-N(1)-(5-phospho-beta-D-ribosyl)glycinamide + L-glutamine + ATP + H2O = 2-formamido-N(1)-(5-O-phospho-beta-D-ribosyl)acetamidine + L-glutamate + ADP + phosphate + H(+) [RHEA:17129]
Step 1 of 2: phosphoribosylformylglycinamidine synthase (EC 6.3.5.3); glutaminase (EC 3.5.1.2). Genes: purQ (EJ997_08060, A0A3Q9G292)
  N(2)-formyl-N(1)-(5-phospho-beta-D-ribosyl)glycinamide + L-glutamine + ATP + H2O = 2-formamido-N(1)-(5-O-phospho-beta-D-ribosyl)acetamidine + L-glutamate + ADP + phosphate + H(+) [RHEA:17129]
  L-glutamine + H2O = L-glutamate + NH4(+) [RHEA:15889]
Step 2 of 2: phosphoribosylformylglycinamidine cyclo-ligase (EC 6.3.3.1). Genes: purM (EJ997_08015, A0A3Q9G8R5)
  2-formamido-N(1)-(5-O-phospho-beta-D-ribosyl)acetamidine + ATP = 5-amino-1-(5-phospho-beta-D-ribosyl)imidazole + ADP + phosphate + H(+) [RHEA:23032]

Sub-pathway: 5-amino-1-(5-phospho-D-ribosyl)imidazole-4-carboxylate from 5-amino-1-(5-phospho-D-ribosyl)imidazole (N5-CAIR route)
Step 1 of 2: 5-(carboxyamino)imidazole ribonucleotide synthase (EC 6.3.4.18). Genes: purK (EJ997_00200, A0A3S9PUH4)
  5-amino-1-(5-phospho-beta-D-ribosyl)imidazole + hydrogencarbonate + ATP = 5-carboxyamino-1-(5-phospho-D-ribosyl)imidazole + ADP + phosphate + 2 H(+) [RHEA:19317]
Step 2 of 2: 5-(carboxyamino)imidazole ribonucleotide mutase (EC 5.4.99.18). Genes: purE (EJ997_00205, A0A3Q9G287)
  5-carboxyamino-1-(5-phospho-D-ribosyl)imidazole + H(+) = 5-amino-1-(5-phospho-D-ribosyl)imidazole-4-carboxylate [RHEA:13193]

Sub-pathway: 5-amino-1-(5-phospho-D-ribosyl)imidazole-4-carboxamide from 5-amino-1-(5-phospho-D-ribosyl)imidazole-4-carboxylate
Step 1 of 2: phosphoribosylaminoimidazolesuccinocarboxamide synthase (EC 6.3.2.6). Genes: purC (EJ997_08070, A0A3S9PYA1)
  5-amino-1-(5-phospho-D-ribosyl)imidazole-4-carboxylate + L-aspartate + ATP = (2S)-2-[5-amino-1-(5-phospho-beta-D-ribosyl)imidazole-4-carboxamido]succinate + ADP + phosphate + 2 H(+) [RHEA:22628]
Step 2 of 2: adenylosuccinate lyase (EC 4.3.2.2). Genes: EJ997_09140 (A0A3S9PYM3)
  N(6)-(1,2-dicarboxyethyl)-AMP = fumarate + AMP [RHEA:16853]
  (2S)-2-[5-amino-1-(5-phospho-beta-D-ribosyl)imidazole-4-carboxamido]succinate = 5-amino-1-(5-phospho-beta-D-ribosyl)imidazole-4-carboxamide + fumarate [RHEA:23920]

Sub-pathway: formate from 10-formyl-5,6,7,8-tetrahydrofolate
Step 1 of 1: formyltetrahydrofolate deformylase (EC 3.5.1.10). Genes: purU (EJ997_05695, A0A3S9PWZ5)
  (6R)-10-formyltetrahydrofolate + H2O = (6S)-5,6,7,8-tetrahydrofolate + formate + H(+) [RHEA:19833]

Pathway: IMP biosynthesis via de novo pathway (purine metabolism) in Flaviflexus ciconiae.
